Target: A6KB73
Organism: Rattus norvegicus (translated from human by orthology)
Identifier: A6KB73

Regulation collected from pathway and interaction resources:
1. Anxa1 activates A6KB73 [CellChatDB, CellPhoneDB, CellTalkDB, EMBRACE, Fantom5, Guide2Pharma, HPMR, HPRD, ICELLNET, Ramilowski2015, SIGNOR, SPIKE, Wang, connectomeDB2020, iTALK, scConnect; PMID 10882119, 12560218, 23230437, 13, 15187149, 16189514]
2. Gnai2 (Guanine nucleotide-binding protein G(i) subunit alpha-2) acts on A6KB73 [CellTalkDB, Cellinker, EMBRACE, Fantom5, HPRD, Ramilowski2015, SPIKE, connectomeDB2020, iTALK; PMID 8663057, 16189514]
3. Grk2 inhibits A6KB73 [HINT, HPRD, PhosphoNetworks, PhosphoPoint, PhosphoSite, SIGNOR, Wang, phosphoELM; PMID 22447027, 7836371]
4. Tafa4 acts on A6KB73 [CellChatDB, CellPhoneDB, connectomeDB2020; PMID 35712659, 25109685]
5. A6JJR8 acts on A6KB73 [PhosphoSite, iPTMnet; PMID 22447027]
6. Ctsg acts on A6KB73 [CellChatDB, CellPhoneDB; PMID 26516201]
7. Fam3d acts on A6KB73 [connectomeDB2020; PMID 29853563]
8. Signalling regulators without a cited paper, each activates A6KB73: A6HIT8, Lsp1, Ppara, Thpo [Wang]
9. Signalling regulators without a cited paper, each inhibits A6KB73: Fn1, Vtn [Wang]
10. A0A0G2JSI8 regulates transcription of A6KB73 [HTRIdb; PMID 20610535]
11. E2f4 regulates transcription of A6KB73 [HTRIdb; PMID 17531812]
12. Spi1 represses transcription of A6KB73 [ARACNe-GTEx, ORegAnno, DoRothEA confidence A; PMID 22174875]
13. Binding partners, no direction known: Gnb1 [HINT, Wang; PMID 35365641, 36064945]